Receptor: PDPN
Organism: Macaca mulatta

Ligands in cell-cell communication lists:
CLEC1B: listed by ConnectomeDB2025; inferred from the human pair; PMID 17616532, 25458834
LGALS8: listed by ConnectomeDB2025; inferred from the human pair; PMID 19268462